# F511_27421 targets

Organism: Dorcoceras hygrometricum
Source: PlantRegMap
Method: promoter motif matches that lie in conserved elements or pass the FunTFBS conservation filter

Targets with a functional binding site (FunTFBS) (4):
F511_39320 F511_32063 F511_22538 F511_32009

Targets with a motif in a conserved element (15):
F511_00358, F511_01162, F511_07693, F511_08418, F511_11497, F511_14870, F511_15729, F511_17803, F511_22943, F511_25174, F511_27494, F511_29812, F511_30779, F511_33143, F511_41879
